Organism: Allorhodopirellula heiligendammensis. Proteins placed by automatic annotation (unreviewed entries).

Sub-pathway: sulfite from sulfate
Step 1 of 3: sulfate adenylyltransferase (EC 2.7.7.4); adenylyl-sulfate kinase (EC 2.7.1.25). Genes: cysNC (Poly21_29290, A0A5C6BVS4)
  sulfate + ATP + H(+) = adenosine 5'-phosphosulfate + diphosphate [RHEA:18133]
  adenosine 5'-phosphosulfate + ATP = 3'-phosphoadenylyl sulfate + ADP + H(+) [RHEA:24152]
Step 2 of 3: adenylyl-sulfate kinase (EC 2.7.1.25). Genes: cysC (Poly21_00870, A0A5C6C1E4)
  adenosine 5'-phosphosulfate + ATP = 3'-phosphoadenylyl sulfate + ADP + H(+) [RHEA:24152]

Pathway: hydrogen sulfide biosynthesis (sulfur metabolism) in Allorhodopirellula heiligendammensis.
